Coenzyme A biosynthesis in Vibrio aquimaris

Class: Cofactor biosynthesis. Proteins placed by automatic annotation (unreviewed entries).

Sub-pathway: CoA from (R)-pantothenate
Step 1 of 5: pantothenate kinase (EC 2.7.1.33). Genes: coaA (FIV01_01260, A0A5P9CFL1)
  (R)-pantothenate + ATP = (R)-4'-phosphopantothenate + ADP + H(+) [RHEA:16373]
Step 3 of 5: phosphopantothenoylcysteine decarboxylase (EC 4.1.1.36); phosphopantothenate--cysteine ligase (CTP) (EC 6.3.2.5). Genes: coaBC (FIV01_00715, A0A5P9CF96)
  N-[(R)-4-phosphopantothenoyl]-L-cysteine + H(+) = (R)-4'-phosphopantetheine + CO2 [RHEA:16793]
  (R)-4'-phosphopantothenate + L-cysteine + CTP = N-[(R)-4-phosphopantothenoyl]-L-cysteine + CMP + diphosphate + H(+) [RHEA:19397]
Step 4 of 5: pantetheine-phosphate adenylyltransferase (EC 2.7.7.3). Genes: coaD (FIV01_00750, A0A5P9CFL8)
  (R)-4'-phosphopantetheine + ATP + H(+) = 3'-dephospho-CoA + diphosphate [RHEA:19801]
Step 5 of 5: dephospho-CoA kinase (EC 2.7.1.24). Genes: coaE (FIV01_12385, A0A5P9CLQ8)
  3'-dephospho-CoA + ATP = ADP + CoA + H(+) [RHEA:18245]
